A KEGG organism pathway
Organism: Paroceanicella profunda (Prokaryotes > Bacteria > Alphaproteobacteria > Paroceanicella)
The steps and any description are KEGG's general ones. This genome's genes are matched to them by orthology.

Reactions
- (2R)-3-Sulfolactate <=> 3-Sulfopyruvate. (2R)-3-Sulfolactate + NAD+ <=> 3-Sulfopyruvate + NADH + H+ (R07136, EC 1.1.1.37). Catalysed by malate dehydrogenase: mdh (FDP22_03625).
- Links (2R)-3-Sulfolactate and 3-Sulfopyruvate. (2R)-3-Sulfolactate + NADP+ <=> 3-Sulfopyruvate + NADPH + H+ (R07137, EC 1.1.1.338). Catalysed by (2R)-3-sulfolactate dehydrogenase (NADP+): FDP22_15055.

This pathway is Sulfoquinovose metabolism - Paroceanicella profunda.
KEGG pathway ppru00566
